Regulon: Tp6g14160 targets
Species: Thellungiella parvula
Database: PlantRegMap
Method: promoter motif matches that lie in conserved elements or pass the FunTFBS conservation filter

Targets with a functional binding site (FunTFBS) (20):
Tp1g00350, Tp1g36490, Tp2g01020, Tp2g22040, Tp2g30330, Tp3g05030, Tp3g13440, Tp3g19440, Tp3g30340, Tp4g17060, Tp4g19360, Tp4g21860, Tp5g34610, Tp5g34620, Tp6g11340, Tp7g03680, Tp7g15040, Tp7g31310, Tp7g32750, Tp7g35050

Targets with a motif in a conserved element (155):
Tp1g01260, Tp1g02430, Tp1g02950, Tp1g04680, Tp1g05570, Tp1g06570, Tp1g07000, Tp1g07560, Tp1g08320, Tp1g08870, Tp1g09770, Tp1g10990, Tp1g11340, Tp1g11550, Tp1g15920, Tp1g15980, Tp1g19660, Tp1g22080, Tp1g22170, Tp1g23040, Tp1g23110, Tp1g23560, Tp1g23870, Tp1g23970, Tp1g26260,
Tp1g35240, Tp1g36240, Tp1g36480, Tp1g36520, Tp1g36650, Tp1g36900, Tp1g37860, Tp1g39600, Tp1g41840, Tp2g00770, Tp2g00840, Tp2g02640, Tp2g04470, Tp2g07960, Tp2g12680, Tp2g14090, Tp2g14280, Tp2g15140, Tp2g22000, Tp2g22470, Tp2g23050, Tp2g27150, Tp2g27300, Tp2g30110, Tp3g00600,
Tp3g01580, Tp3g06830, Tp3g07110, Tp3g07860, Tp3g10340, Tp3g10500, Tp3g10730, Tp3g10740, Tp3g14510, Tp3g16160, Tp3g17200, Tp3g18360, Tp3g20900, Tp3g21930, Tp3g24230, Tp3g31930, Tp3g31990, Tp4g03560, Tp4g12390, Tp4g14770, Tp4g18120, Tp4g18270, Tp4g19760, Tp4g23380, Tp4g23500,
Tp4g24620, Tp4g28150, Tp4g28910, Tp4g29950, Tp4g29960, Tp5g00420, Tp5g03710, Tp5g04040, Tp5g04050, Tp5g08870, Tp5g09210, Tp5g09700, Tp5g14410, Tp5g14420, Tp5g14430, Tp5g21560, Tp5g22320, Tp5g23130, Tp5g24110, Tp5g24840, Tp5g26470, Tp5g26960, Tp5g27250, Tp5g30080, Tp5g30820,
Tp5g32790, Tp5g33160, Tp5g33690, Tp5g35160, Tp6g03450, Tp6g04000, Tp6g11680, Tp6g15960, Tp6g16340, Tp6g16500, Tp6g17150, Tp6g19130, Tp6g19800, Tp6g20430, Tp6g23660, Tp6g23970, Tp6g25200, Tp6g27940, Tp6g29070, Tp6g29200, Tp6g29920, Tp6g32180, Tp6g33620, Tp6g34300, Tp6g35140,
Tp6g36070, Tp6g37070, Tp6g37310, Tp6g37320, Tp6g37360, Tp6g39650, Tp6g40110, Tp6g40120, Tp6g40780, Tp7g00390, Tp7g17810, Tp7g20570, Tp7g25020, Tp7g25130, Tp7g25690, Tp7g26170, Tp7g26490, Tp7g27200, Tp7g27390, Tp7g28080, Tp7g29380, Tp7g29620, Tp7g32000, Tp7g32870, Tp7g33480,
Tp7g33610, Tp7g33660, Tp7g34190, Tp7g35750, Tp7g37120
